# Saccharomyces cerevisiae YJM451

Carbohydrate-active enzymes of this genome, by CAZy family (locus or protein name [GenBank protein]).
Taxonomy ID: 502869
Lineage: cellular organisms; Eukaryota; Opisthokonta; Fungi; Dikarya; Ascomycota; saccharomyceta; Saccharomycotina; Saccharomycetes; Saccharomycetales; Saccharomycetaceae; Saccharomyces; Saccharomyces cerevisiae
Glycoside Hydrolases (GH) in 52 proteins; GlycosylTransferases (GT) in 66 proteins; Carbohydrate Esterases (CE) in 2 proteins; Auxiliary Activitys (AA) in 6 proteins; Carbohydrate-Binding Modules (CBM) in 15 proteins

GH5
  H758_YJM451B00164 [AJQ03522.1]
  H758_YJM451I00183 [AJR38829.1]
  H758_YJM451O00355 (Spr1) [AJT76505.1]
  H758_YJM451D00492 (Exg2) [AJU65769.1]
  H758_YJM451L05129 (Exg1) [AJV77122.1]
GH13
  H758_YJM451J00005 (Ima5) [AJR62928.1]
  H758_YJM451G00554 (Ima1) [AJR81813.1]
  H758_YJM451O00005 (Ima2) [AJT76186.1]
GH13+GH133
  H758_YJM451P00454 (Gdb1) [AJW20579.1]
GH15
  H758_YJM451I00077 (Sga1) [AJR38734.1]
GH16
  H758_YJM451G00457 (Crh1) [AJR81724.1]
  H758_YJM451G00405 (Skn1) [AJR81682.1]
  H758_YJM451P00427 (Kre6) [AJW20554.1]
GH17
  H758_YJM451G00546 (Scw4) [AJR81805.1]
  H758_YJM451G00549 (Bgl2) [AJR81808.1]
  H758_YJM451G00233 (Scw11) [AJR81527.1]
  H758_YJM451M00464 (Scw10) [AJS66972.1]
GH18
  H758_YJM451D00601 (Cts2) [AJU65867.1]
GH18+CBM19
  H758_YJM451L05116 (Cts1) [AJV77109.1]
GH28
  H758_YJM451J00365 (Pgu1) [AJR63252.1]
GH31
  H758_YJM451B00336 (Rot2) [AJQ03689.1]
GH37
  H758_YJM451B00109 (Nth2) [AJQ03472.1]
  H758_YJM451D00238 (Nth1) [AJU65533.1]
GH38
  H758_YJM451G00107 (Ams1) [AJR81416.1]
GH47
  H758_YJM451J00344 (Mns1) [AJR63231.1]
  H758_YJM451H00270 (Mnl1) [AJU28815.1]
  H758_YJM451L00118 (Mnl2) [AJV76917.1]
GH63
  H758_YJM451G00234 (Cwh41) [AJR81528.1]
GH65
  H758_YJM451P00298 (Ath1) [AJW20438.1]
GH72
  H758_YJM451M00367 (Gas3) [AJS66881.1]
  H758_YJM451O00029 (Gas4) [AJT76209.1]
  H758_YJM451O00133 (Gas5) [AJT76304.1]
GH72+CBM43
  H758_YJM451M00466 (Gas1) [AJS66974.1]
  H758_YJM451L05174 (Gas2) [AJV77157.1]
GH76
  H758_YJM451K00122 (Dcw1) [AJS33425.1]
  H758_YJM451M00391 (Dfg5) [AJS66905.1]
GH81
  H758_YJM451N00399 (Dse4) [AJT05931.1]
  H758_YJM451L00198 (Acf2) [AJV76992.1]
GH132
  H758_YJM451I00051 (Sim1) [AJR38711.1]
  H758_YJM451J00097 (Nca3) [AJR63016.1]
  H758_YJM451K00212 (Uth1) [AJS33507.1]
  H758_YJM451N00260 (Sun4) [AJT05810.1]
  H758_YJM451M00399 [AJS66912.1]
GHnc
  H758_YJM451B00187 (Ecm33) [AJQ03544.1]
  H758_YJM451C00024 (Sps22) [AJQ35237.1]
  H758_YJM451M00347 [AJS66862.1]
  H758_YJM451D00292 (Pst1) [AJU65582.1]
  H758_YJM451D00746 (Sps2) [AJU66007.1]
GT1
  H758_YJM451B00180 (Alg14) [AJQ03537.1]
  H758_YJM451G00214 (Alg13) [AJR81511.1]
  H758_YJM451L05025 (Atg26) [AJV77024.1]
GT2
  H758_YJM451B00130 (Chs3) [AJQ03492.1]
  H758_YJM451B00145 (Chs2) [AJQ03505.1]
  H758_YJM451N00137 (Chs1) [AJT05691.1]
  H758_YJM451P00453 (Dpm1) [AJW20578.1]
  H758_YJM451P00048 (Alg5) [AJW20201.1]
GT3
  H758_YJM451F00074 (Gsy1) [AJU36444.1]
  H758_YJM451L05089 (Gsy2) [AJV77083.1]
GT4
  H758_YJM451G00195 (Alg2) [AJR81496.1]
  H758_YJM451N00277 (Alg11) [AJT05825.1]
  H758_YJM451P00100 (Spt14) [AJW20251.1]
GT8
  H758_YJM451J00076 (Glg2) [AJR62995.1]
  H758_YJM451O00481 (Gnt1) [AJT76622.1]
GT15
  H758_YJM451B00306 (Ktr4) [AJQ03661.1]
  H758_YJM451B00314 (Ktr3) [AJQ03669.1]
  H758_YJM451I00092 (Ktr7) [AJR38747.1]
  H758_YJM451J00074 (Yur1) [AJR62993.1]
  H758_YJM451K00230 (Ktr2) [AJS33524.1]
  H758_YJM451N00300 (Ktr5) [AJT05843.1]
  H758_YJM451O00266 (Ktr1) [AJT76424.1]
  H758_YJM451D00709 (Kre2) [AJU65971.1]
  H758_YJM451P00221 (Ktr6) [AJW20365.1]
GT20
  H758_YJM451B00234 (Tps1) [AJQ03589.1]
  H758_YJM451M00417 (Tps3) [AJS66928.1]
  H758_YJM451M00034 (Tsl1) [AJS66581.1]
  H758_YJM451D00313 (Tps2) [AJU65601.1]
GT22
  H758_YJM451G00119 (Gpi10) [AJR81428.1]
  H758_YJM451N00114 (Alg9) [AJT05668.1]
  H758_YJM451N00359 (Alg12) [AJT05896.1]
  H758_YJM451O00313 (Smp3) [AJT76467.1]
GT24
  H758_YJM451O00494 (Kre5) [AJT76635.1]
GT32
  H758_YJM451B00268 (Csh1) [AJQ03623.1]
  H758_YJM451J00290 (Hoc1) [AJR63182.1]
  H758_YJM451G00223 (Och1) [AJR81518.1]
  H758_YJM451P00217 (Sur1) [AJW20362.1]
GT33
  H758_YJM451B00220 (Alg1) [AJQ03575.1]
GT34
  H758_YJM451J00033 (Mnn11) [AJR62955.1]
  H758_YJM451D00476 (Mnn10) [AJU65753.1]
GT35
  H758_YJM451P00430 (Gph1) [AJW20556.1]
GT39
  H758_YJM451A00043 (Pmt2) [AJO93100.1]
  H758_YJM451J00357 (Pmt4) [AJR63244.1]
  H758_YJM451G00467 (Pmt6) [AJR81731.1]
  H758_YJM451O00482 (Pmt3) [AJT76623.1]
  H758_YJM451D00147 (Pmt1) [AJU65449.1]
  H758_YJM451D00148 (Pmt5) [AJU65450.1]
GT48
  H758_YJM451G00293 (Gsc2) [AJR81583.1]
  H758_YJM451M00465 (Fks3) [AJS66973.1]
  H758_YJM451L05173 (Fks1) [AJV77156.1]
GT50
  H758_YJM451J00233 (Gpi14) [AJR63132.1]
GT57
  H758_YJM451O00167 (Alg6) [AJT76334.1]
  H758_YJM451O00234 (Alg8) [AJT76395.1]
GT58
  H758_YJM451B00027 (Alg3) [AJQ03394.1]
GT59
  H758_YJM451G00497 (Die2) [AJR81758.1]
GT62
  H758_YJM451M00017 (Van1) [AJS66566.1]
  H758_YJM451E00040 (Anp1) [AJV35538.1]
  H758_YJM451P00224 (Mnn9) [AJW20368.1]
GT66
  H758_YJM451G00238 (Stt3) [AJR81532.1]
GT71
  H758_YJM451B00122 (Mnn2) [AJQ03484.1]
  H758_YJM451I00160 (Mnt3) [AJR38808.1]
  H758_YJM451J00030 (Mnn5) [AJR62952.1]
  H758_YJM451G00007 (Mnt2) [AJR81324.1]
  H758_YJM451N00392 (Mnt4) [AJT05926.1]
  H758_YJM451E00080 (Mnn1) [AJV35571.1]
GT76
  H758_YJM451B00112 (Gpi18) [AJQ03475.1]
CE4
  H758_YJM451L05139 (Cda2) [AJV77130.1]
  H758_YJM451L05137 (Cda1) [AJV77128.1]
AA1
  H758_YJM451M00201 (Fet3) [AJS66727.1]
  H758_YJM451F00017 (Fet5) [AJU36399.1]
  H758_YJM451D00731 (Gmc1) [AJU65993.1]
AA6
  H758_YJM451B00159 (Rfs1) [AJQ03518.1]
  H758_YJM451C00069 (Ycp4) [AJQ35278.1]
  H758_YJM451D00267 (Pst2) [AJU65560.1]
CBM18+GH16
  H758_YJM451E00036 (Utr2) [AJV35534.1]
  H758_YJM451L05047 (Crr1) [AJV77046.1]
CBM21
  H758_YJM451I00129 (Pig2) [AJR38780.1]
  H758_YJM451O00342 (Gac1) [AJT76494.1]
  H758_YJM451E00144 (Gip2) [AJV35630.1]
  H758_YJM451L05105 (Pig1) [AJV77098.1]
CBM48
  H758_YJM451G00054 (Sip2) [AJR81370.1]
  H758_YJM451N00154 (Mdg1) [AJT05708.1]
  H758_YJM451H00210 (Crp1) [AJU28759.1]
  H758_YJM451E00112 (Gal83) [AJV35600.1]
  H758_YJM451P00089 (Uip4) [AJW20241.1]
CBM48+GH13
  H758_YJM451E00069 (Glc3) [AJV35562.1]